Protein modification > glycosylation > N-linked glycosylation > dolichol-phosphate-linked oligosaccharide precursor assembly > ALG13-ALG14 UDP-N-acetylglucosamine transferase heterodimer
Lotus japonicus, MapMan bin assignment (MapMan store resource 543)

Identifier: 18.1.1.4.2
Parent bin: Protein modification > glycosylation > N-linked glycosylation > dolichol-phosphate-linked oligosaccharide precursor assembly
Child terms with annotated genes: Protein modification > glycosylation > N-linked glycosylation > dolichol-phosphate-linked oligosaccharide precursor assembly > ALG13-ALG14 UDP-N-acetylglucosamine transferase heterodimer > catalytic component ALG13 (2); Protein modification > glycosylation > N-linked glycosylation > dolichol-phosphate-linked oligosaccharide precursor assembly > ALG13-ALG14 UDP-N-acetylglucosamine transferase heterodimer > membrane-anchor component ALG14 (2)

Protein modification > glycosylation > N-linked glycosylation > dolichol-phosphate-linked oligosaccharide precursor assembly > ALG13-ALG14 UDP-N-acetylglucosamine transferase heterodimer > catalytic component ALG13 (2):
lotjagi1g1v0184500, lotjagi2g1v0433200

Protein modification > glycosylation > N-linked glycosylation > dolichol-phosphate-linked oligosaccharide precursor assembly > ALG13-ALG14 UDP-N-acetylglucosamine transferase heterodimer > membrane-anchor component ALG14 (2):
lotjagi2g1v0419300, lotjagi2g1v0334900
